One subsystem of AGORA2 Enterococcus sp C1, a genome-scale metabolic model of Enterococcus sp C1, version 2.01: 4 reactions and 4 genes.

reaction | equation | compartment | EC | gene rule | PMID
Erythrose 4-phosphate dehydrogenase | D-Erythrose 4-phosphate + H2O + NAD+ <=> 4-Phospho-D-erythronate + 2 H+ + NADH | cytosol | 1.2.1.72 | YS9_RS15890 or YS9_RS12720 | -
Pyridoxine biosynthesis glutamine amidotransferase | Glyceraldehyde 3-phosphate + L-glutamine + D-ribulose 5-phosphate(2-) => L-glutamate + 3 H2O + H+ + phosphate + Pyridoxal 5-phosphate | cytosol | 2.4.2.- | - | -
O-Phospho-4-hydroxy-L-threonine:2-oxoglutarate aminotransferase | L-glutamate + 2-Oxo-3-hydroxy-4-phosphobutanoate <=> 2-Oxoglutarate + O-Phospho-4-hydroxy-L-threonine | cytosol | 2.6.1.52 | YS9_RS11210 | -
4-Hydroxy-L-threonine synthase | H2O + O-Phospho-4-hydroxy-L-threonine => 4-Hydroxy-L-threonine + phosphate | cytosol | 4.2.3.1 | YS9_RS05545 | -

Genes: YS9_RS05545, YS9_RS15890, YS9_RS12720, YS9_RS11210

Subsystem: Vitamin B6 metabolism